Clusters of the STRING functional association network
Organism: Streptosporangium amethystogenes

glycerol-3-phosphate metabolic process, and Glycerone kinase activity: GCA_000721075_00375; GCA_000721075_00597; GCA_000721075_00598; GCA_000721075_00698; GCA_000721075_00703; GCA_000721075_01365; GCA_000721075_01366; GCA_000721075_02013; GCA_000721075_03327; GCA_000721075_03754; GCA_000721075_04176; GCA_000721075_04691; GCA_000721075_05975
glycerol-3-phosphate dehydrogenase complex, and Glycerol kinase activity: GCA_000721075_01365; GCA_000721075_01366; GCA_000721075_02013; GCA_000721075_03754; GCA_000721075_04176
Glycerophospholipid biosynthetic process, and Acid phosphatase homologues: GCA_000721075_00406; GCA_000721075_00992; GCA_000721075_01710; GCA_000721075_02402; GCA_000721075_03755; GCA_000721075_04372; GCA_000721075_04833; GCA_000721075_05180; GCA_000721075_05181; GCA_000721075_06662; GCA_000721075_07777
Phosphatidic acid metabolic process, and Cytidylyltransferase activity: GCA_000721075_00406; GCA_000721075_00992; GCA_000721075_02402; GCA_000721075_03755; GCA_000721075_04372
Mixed, incl. NAD(P)-binding Rossmann-like domain, and Glycerol kinase activity: GCA_000721075_03516; GCA_000721075_03517; GCA_000721075_03518; GCA_000721075_03519; GCA_000721075_03520; GCA_000721075_03521
Protein of unknown function (DUF2804), and glycerol-3-phosphate metabolic process: GCA_000721075_06943; GCA_000721075_06944; GCA_000721075_06946; GCA_000721075_06947; GCA_000721075_06948
Fatty acid biosynthesis, and Cytochrome P450: GCA_000721075_01362; GCA_000721075_01992; GCA_000721075_03934; GCA_000721075_06072; GCA_000721075_06174; GCA_000721075_06176
Mixed, incl. Fatty acid synthesis protein, and Protein of unknown function (DUF3159): GCA_000721075_04250; GCA_000721075_04251; GCA_000721075_04255; GCA_000721075_04256; GCA_000721075_07382; GCA_000721075_07384; GCA_000721075_07962
Mixed, incl. Phosphatidic acid metabolic process, and Putative cyclase: GCA_000721075_05677; GCA_000721075_05678; GCA_000721075_05679; GCA_000721075_05680; GCA_000721075_05681; GCA_000721075_05682
Mixed, incl. Nitrate metabolic process, and Mo-molybdopterin cofactor metabolic process: GCA_000721075_00119; GCA_000721075_00239; GCA_000721075_00453; GCA_000721075_00454; GCA_000721075_00455; GCA_000721075_00456; GCA_000721075_00457; GCA_000721075_00473; GCA_000721075_00474; GCA_000721075_00475; GCA_000721075_00534; GCA_000721075_00611; GCA_000721075_00967; GCA_000721075_01085; GCA_000721075_01511; GCA_000721075_01717; GCA_000721075_01728; GCA_000721075_02380; GCA_000721075_02483; GCA_000721075_02704; GCA_000721075_02716; GCA_000721075_02717; GCA_000721075_03213; GCA_000721075_03294; GCA_000721075_03509; GCA_000721075_04185; GCA_000721075_04187; GCA_000721075_04201; GCA_000721075_04310; GCA_000721075_04864; GCA_000721075_04877; GCA_000721075_04907; GCA_000721075_04962; GCA_000721075_05128; GCA_000721075_05129; GCA_000721075_05130; GCA_000721075_05735; GCA_000721075_06025; GCA_000721075_06128; GCA_000721075_06345; GCA_000721075_06694; GCA_000721075_06695; GCA_000721075_06696; GCA_000721075_06697; GCA_000721075_07035; GCA_000721075_07153; GCA_000721075_07154; GCA_000721075_07155; GCA_000721075_07209; GCA_000721075_07210; GCA_000721075_07212; GCA_000721075_07213; GCA_000721075_07215; GCA_000721075_07621; GCA_000721075_07622; GCA_000721075_07623; GCA_000721075_07705; GCA_000721075_07709
Mixed, incl. Nitrate metabolic process, and Mo-molybdopterin cofactor metabolic process: GCA_000721075_00119; GCA_000721075_00239; GCA_000721075_00453; GCA_000721075_00454; GCA_000721075_00455; GCA_000721075_00456; GCA_000721075_00457; GCA_000721075_00473; GCA_000721075_00474; GCA_000721075_00475; GCA_000721075_00534; GCA_000721075_00611; GCA_000721075_00967; GCA_000721075_01511; GCA_000721075_02483; GCA_000721075_03213; GCA_000721075_03294; GCA_000721075_03509; GCA_000721075_04310; GCA_000721075_04962; GCA_000721075_06345; GCA_000721075_06694; GCA_000721075_06695; GCA_000721075_06696; GCA_000721075_06697; GCA_000721075_07153; GCA_000721075_07154; GCA_000721075_07155; GCA_000721075_07209; GCA_000721075_07210; GCA_000721075_07212; GCA_000721075_07213; GCA_000721075_07215; GCA_000721075_07621; GCA_000721075_07622; GCA_000721075_07623; GCA_000721075_07709
Mixed, incl. Nitrate metabolic process, and Ferredoxin metabolic process: GCA_000721075_00239; GCA_000721075_00453; GCA_000721075_00454; GCA_000721075_00455; GCA_000721075_00456; GCA_000721075_00457; GCA_000721075_00534; GCA_000721075_00611; GCA_000721075_00967; GCA_000721075_03213; GCA_000721075_03509; GCA_000721075_04962; GCA_000721075_06345; GCA_000721075_06694; GCA_000721075_06695; GCA_000721075_06696; GCA_000721075_06697; GCA_000721075_07209; GCA_000721075_07210; GCA_000721075_07212; GCA_000721075_07213; GCA_000721075_07215; GCA_000721075_07621; GCA_000721075_07622; GCA_000721075_07623
Nitrate metabolic process, and Ferredoxin metabolic process: GCA_000721075_00453; GCA_000721075_00454; GCA_000721075_00455; GCA_000721075_00456; GCA_000721075_00457; GCA_000721075_00534; GCA_000721075_00611; GCA_000721075_00967; GCA_000721075_03509; GCA_000721075_06345; GCA_000721075_06694; GCA_000721075_06695; GCA_000721075_06696; GCA_000721075_06697; GCA_000721075_07209; GCA_000721075_07210; GCA_000721075_07212; GCA_000721075_07213; GCA_000721075_07215
Nitrate metabolic process, and Nitrate import: GCA_000721075_00453; GCA_000721075_00454; GCA_000721075_00455; GCA_000721075_00456; GCA_000721075_00457; GCA_000721075_06694; GCA_000721075_06695; GCA_000721075_06696; GCA_000721075_06697; GCA_000721075_07209; GCA_000721075_07210; GCA_000721075_07212; GCA_000721075_07213; GCA_000721075_07215
Nitrate metabolic process: GCA_000721075_00457; GCA_000721075_06694; GCA_000721075_07209; GCA_000721075_07210; GCA_000721075_07212; GCA_000721075_07215
Mixed, incl. Molybdopterin oxidoreductase, and Oxidoreductase FAD-binding domain: GCA_000721075_00239; GCA_000721075_03213; GCA_000721075_04962; GCA_000721075_07621; GCA_000721075_07622; GCA_000721075_07623
Mo-molybdopterin cofactor metabolic process: GCA_000721075_00473; GCA_000721075_00474; GCA_000721075_00475; GCA_000721075_01511; GCA_000721075_02483; GCA_000721075_03294; GCA_000721075_04310; GCA_000721075_07153; GCA_000721075_07154; GCA_000721075_07155; GCA_000721075_07709
Molybdenum cofactor biosynthesis, and Probable molybdopterin binding domain: GCA_000721075_00475; GCA_000721075_02483; GCA_000721075_07153; GCA_000721075_07154; GCA_000721075_07155
Cytochrome P450, and AMP-binding enzyme: GCA_000721075_00015; GCA_000721075_02134; GCA_000721075_02135; GCA_000721075_02136; GCA_000721075_06020; GCA_000721075_07113; GCA_000721075_08455
Mixed, incl. Sulfate assimilation, and Oxidoreductase molybdopterin binding domain: GCA_000721075_01085; GCA_000721075_01717; GCA_000721075_01728; GCA_000721075_02380; GCA_000721075_02704; GCA_000721075_02716; GCA_000721075_02717; GCA_000721075_04185; GCA_000721075_04187; GCA_000721075_04201; GCA_000721075_04864; GCA_000721075_04877; GCA_000721075_04907; GCA_000721075_05735; GCA_000721075_06025; GCA_000721075_06128; GCA_000721075_07035; GCA_000721075_07705
Sulfate assimilation, and Oxidoreductase molybdopterin binding domain: GCA_000721075_01085; GCA_000721075_01728; GCA_000721075_02704; GCA_000721075_02716; GCA_000721075_02717; GCA_000721075_04185; GCA_000721075_04187; GCA_000721075_05735; GCA_000721075_06128; GCA_000721075_07035
Sulfate adenylyltransferase activity, and Sulfate reduction: GCA_000721075_02704; GCA_000721075_02716; GCA_000721075_02717; GCA_000721075_04185; GCA_000721075_04187
Oxidoreductase activity, acting on a sulfur group of donors, disulfide as acceptor, and Thioredoxin: GCA_000721075_04201; GCA_000721075_04864; GCA_000721075_04877; GCA_000721075_04907; GCA_000721075_07705
Mixed, incl. Thiamine metabolism, and Iron-sulfur cluster assembly: GCA_000721075_00197; GCA_000721075_00478; GCA_000721075_00530; GCA_000721075_00531; GCA_000721075_00532; GCA_000721075_00533; GCA_000721075_00535; GCA_000721075_00536; GCA_000721075_00537; GCA_000721075_00538; GCA_000721075_00833; GCA_000721075_01337; GCA_000721075_01599; GCA_000721075_02361; GCA_000721075_02364; GCA_000721075_02365; GCA_000721075_02366; GCA_000721075_02382; GCA_000721075_02406; GCA_000721075_02435; GCA_000721075_02436; GCA_000721075_02439; GCA_000721075_02488; GCA_000721075_02489; GCA_000721075_02491; GCA_000721075_02492; GCA_000721075_02528; GCA_000721075_02851; GCA_000721075_03747; GCA_000721075_03749; GCA_000721075_03837; GCA_000721075_03839; GCA_000721075_04179; GCA_000721075_06369; GCA_000721075_07036; GCA_000721075_07275; GCA_000721075_07276; GCA_000721075_07683; GCA_000721075_07840
Mixed, incl. Iron-sulfur cluster assembly, and tRNA thio-modification: GCA_000721075_00197; GCA_000721075_00530; GCA_000721075_00531; GCA_000721075_00532; GCA_000721075_00533; GCA_000721075_00535; GCA_000721075_00536; GCA_000721075_00537; GCA_000721075_00538; GCA_000721075_00833; GCA_000721075_01337; GCA_000721075_02382; GCA_000721075_02406; GCA_000721075_02435; GCA_000721075_02436; GCA_000721075_03837; GCA_000721075_03839; GCA_000721075_07036; GCA_000721075_07275; GCA_000721075_07276
Mixed, incl. tRNA thio-modification, and [2Fe-2S] cluster assembly: GCA_000721075_00197; GCA_000721075_00531; GCA_000721075_02382; GCA_000721075_02435; GCA_000721075_02436; GCA_000721075_03837; GCA_000721075_03839; GCA_000721075_07036; GCA_000721075_07275; GCA_000721075_07276
[2Fe-2S] cluster assembly, and tRNA thio-modification: GCA_000721075_00531; GCA_000721075_02382; GCA_000721075_02435; GCA_000721075_02436; GCA_000721075_03839
Iron-sulfur cluster assembly, and HTH domain: GCA_000721075_00530; GCA_000721075_00532; GCA_000721075_00533; GCA_000721075_00535; GCA_000721075_00536; GCA_000721075_00537
Thiamine diphosphate metabolic process, and Ribosomal small subunit biogenesis: GCA_000721075_00478; GCA_000721075_02361; GCA_000721075_02364; GCA_000721075_02365; GCA_000721075_02366; GCA_000721075_02528; GCA_000721075_03747; GCA_000721075_03749; GCA_000721075_04179; GCA_000721075_06369; GCA_000721075_07840
Thiamine biosynthesis, and ThiF family: GCA_000721075_02361; GCA_000721075_02365; GCA_000721075_02366; GCA_000721075_02528; GCA_000721075_03747; GCA_000721075_06369
Mixed, incl. Response to nitrosative stress, and Pantothenate kinase activity: GCA_000721075_00748; GCA_000721075_00749; GCA_000721075_00750; GCA_000721075_00751; GCA_000721075_00752; GCA_000721075_06688
Tetrapyrrole biosynthetic process, and Cytochrome complex assembly: GCA_000721075_00429; GCA_000721075_00451; GCA_000721075_00452; GCA_000721075_01132; GCA_000721075_02452; GCA_000721075_02453; GCA_000721075_02864; GCA_000721075_03129; GCA_000721075_03130; GCA_000721075_03131; GCA_000721075_03307; GCA_000721075_03354; GCA_000721075_04188; GCA_000721075_04204; GCA_000721075_04205; GCA_000721075_04207; GCA_000721075_04266; GCA_000721075_04904; GCA_000721075_04905; GCA_000721075_04906; GCA_000721075_04908; GCA_000721075_04909; GCA_000721075_04919; GCA_000721075_04924; GCA_000721075_04925; GCA_000721075_04926; GCA_000721075_04927; GCA_000721075_05352; GCA_000721075_05353; GCA_000721075_05354; GCA_000721075_05379; GCA_000721075_05380; GCA_000721075_05730; GCA_000721075_05731; GCA_000721075_05732; GCA_000721075_05733; GCA_000721075_05734; GCA_000721075_05736; GCA_000721075_05737; GCA_000721075_05738; GCA_000721075_05739; GCA_000721075_05740; GCA_000721075_05741; GCA_000721075_05747; GCA_000721075_06521; GCA_000721075_07580
Tetrapyrrole biosynthetic process: GCA_000721075_00429; GCA_000721075_00451; GCA_000721075_00452; GCA_000721075_01132; GCA_000721075_02452; GCA_000721075_02453; GCA_000721075_02864; GCA_000721075_03307; GCA_000721075_03354; GCA_000721075_04188; GCA_000721075_04204; GCA_000721075_04205; GCA_000721075_04207; GCA_000721075_04266; GCA_000721075_04904; GCA_000721075_04905; GCA_000721075_04906; GCA_000721075_04908; GCA_000721075_04909; GCA_000721075_04919; GCA_000721075_04924; GCA_000721075_04925; GCA_000721075_04926; GCA_000721075_04927; GCA_000721075_05352; GCA_000721075_05353; GCA_000721075_05354; GCA_000721075_05379; GCA_000721075_05380; GCA_000721075_05730; GCA_000721075_05731; GCA_000721075_05732; GCA_000721075_05733; GCA_000721075_05734; GCA_000721075_05736; GCA_000721075_05737; GCA_000721075_05738; GCA_000721075_05739; GCA_000721075_05747; GCA_000721075_06521; GCA_000721075_07580
Cobalamin metabolic process, and CbiX: GCA_000721075_00451; GCA_000721075_02452; GCA_000721075_02453; GCA_000721075_02864; GCA_000721075_04188; GCA_000721075_05352; GCA_000721075_05353; GCA_000721075_05354; GCA_000721075_05379; GCA_000721075_05380; GCA_000721075_05730; GCA_000721075_05731; GCA_000721075_05732; GCA_000721075_05733; GCA_000721075_05734; GCA_000721075_05736; GCA_000721075_05737; GCA_000721075_05738; GCA_000721075_05739; GCA_000721075_05747
Cobalamin metabolic process: GCA_000721075_02452; GCA_000721075_02453; GCA_000721075_02864; GCA_000721075_05353; GCA_000721075_05379; GCA_000721075_05380; GCA_000721075_05730; GCA_000721075_05731; GCA_000721075_05732; GCA_000721075_05733; GCA_000721075_05734; GCA_000721075_05747
